Protein export - Sphingomonas sabuli
KEGG pathway ssau03060
Organism: Sphingomonas sabuli (Prokaryotes > Bacteria > Alphaproteobacteria > Sphingomonas)
Derived from the reference map by orthology, which does not show that the pathway is active here.
Only part of this genome's gene assignments is listed here.
Class: Genetic Information Processing > Folding, sorting and degradation

[Genes]
  ffs (H8M03_03300): signal recognition particle 4.5S RNA [K01983]
  secA (H8M03_03520): preprotein translocase subunit SecA [K03070; EC 7.4.2.8]
  secB (H8M03_00600): protein-export chaperone SecB [K03071]
  secD (H8M03_05990): preprotein translocase subunit SecD [K03072]
  secE (H8M03_12030): preprotein translocase subunit SecE [K03073]
  secG (H8M03_00970): preprotein translocase subunit SecG [K03075]
  secY (H8M03_05085): preprotein translocase subunit SecY [K03076]
  lepB (H8M03_04775): signal peptidase I [K03100; EC 3.4.21.89]
  lepB (H8M03_07120): signal peptidase I [K03100; EC 3.4.21.89]
  lspA (H8M03_10815): signal peptidase II [K03101; EC 3.4.23.36]
  ffh (H8M03_01665): signal recognition particle protein [K03106; EC 3.6.5.4]
  ftsY (H8M03_01645): signal recognition particle-docking protein FtsY [K03110]
  tatB (H8M03_11145): sec-independent protein translocase protein TatB [K03117]
  tatC (H8M03_11150): sec-independent protein translocase protein TatC [K03118]
  yajC (H8M03_05995): preprotein translocase subunit YajC [K03210]
  yidC (H8M03_00670): membrane protein insertase YidC [K03217]
